Fatty acid synthesis in Arcobacter nitrofigilis DSM 7299
Subsystem of EMBL GEMs Arcobacter nitrofigilis DSM 7299, a genome-scale metabolic model of Arcobacter nitrofigilis DSM 7299. It holds 3 reactions and 4 genes.
The model file names no subsystems; reactions are grouped by the subsystem or pathway that their identifiers have in BiGG, VMH, KEGG or MetaCyc, so a group may be only a fragment of its pathway.

1. C180SN
   Acetoacetyl-ACP + 23 H+ + 7 Malonyl-[acyl-carrier protein] + 16 NADPH → 7 Acyl carrier protein + 7 CO2 + 8 H2O + 16 NADP+ + Octadecanoyl-ACP (n-C18:0ACP)  (cytosol)
   Genes: WP_013134235.1 and WP_013134305.1 and WP_013134307.1 and WP_013136798.1

2. Fatty acid biosynthesis (n-C12:0) (FASC120ACP)
   Decanoyl-ACP (n-C10:0ACP) + 3 H+ + Malonyl-[acyl-carrier protein] + 2 NADPH → Acyl carrier protein + CO2 + Dodecanoyl-ACP (n-C12:0ACP) + H2O + 2 NADP+  (cytosol)

3. KAS HP2 (KAS_HP2)
   2 H+ + Malonyl-[acyl-carrier protein] + NADPH + Palmitoyl-ACP (n-C16:0ACP) → (R)-3-Hydroxyoctadecanoyl-[acyl-carrier protein] + Acyl carrier protein + CO2 + NADP+  (cytosol)
   Genes: WP_013134235.1 and WP_013134305.1 and WP_013134307.1 and WP_013136798.1